Pathway: Carbon fixation pathways in prokaryotes - Leptotrichia wadei
KEGG pathway lwd00720
Organism: Leptotrichia wadei (Prokaryotes > Bacteria > Fusobacteriota > Leptotrichia)
Projected from a reference pathway through KEGG orthologs, so not all of it need apply to this organism.
Only part of this genome's gene assignments is listed here.
Class: Metabolism > Energy metabolism

[Phosphate acetyltransferase-acetate kinase pathway, acetyl-CoA => acetate (module M00579, complete in this genome)]
Step 1: Acetyl-CoA <=> Acetyl phosphate. Acetyl-CoA + Orthophosphate <=> CoA + Acetyl phosphate (R00230, EC 2.3.1.8). Catalysed by phosphate acetyltransferase: JCM16777_0181.
Step 2: Acetyl phosphate <=> Acetate. ATP + Acetate <=> ADP + Acetyl phosphate (R00315, EC 2.7.2.1). Catalysed by acetate kinase: JCM16777_0182.

[Further reactions]
* Acetyl-CoA => Malonyl-CoA. ATP + Acetyl-CoA + HCO3- <=> ADP + Orthophosphate + Malonyl-CoA (R00742, EC 6.4.1.2). Catalysed by acetyl-CoA carboxylase, biotin carboxylase subunit: JCM16777_1531; acetyl-CoA carboxylase carboxyl transferase subunit alpha: accA (JCM16777_1664); acetyl-CoA carboxylase carboxyl transferase subunit beta: accD (JCM16777_1665); acetyl-CoA carboxylase biotin carboxyl carrier protein: JCM16777_0205, JCM16777_1530.
* Acetyl-CoA => Pyruvate. 2 Reduced ferredoxin + Acetyl-CoA + CO2 + 2 H+ <=> 2 Oxidized ferredoxin + Pyruvate + CoA (R01196, EC 1.2.7.1). Catalysed by pyruvate-ferredoxin/flavodoxin oxidoreductase: JCM16777_1743.
* Acetyl-CoA => Pyruvate. Pyruvate + CoA + Oxidized flavodoxin <=> Acetyl-CoA + CO2 + Reduced flavodoxin (R10866, EC 1.2.8.1). Catalysed by pyruvate-ferredoxin/flavodoxin oxidoreductase: JCM16777_1743.
* Phosphoenolpyruvate => Oxaloacetate. Orthophosphate + Oxaloacetate <=> H2O + Phosphoenolpyruvate + CO2 (R00345, EC 4.1.1.31). Catalysed by phosphoenolpyruvate carboxylase: ppc (JCM16777_1768).
* Isocitrate => cis-Aconitate. Isocitrate <=> cis-Aconitate + H2O (R01900, EC 4.2.1.3). Catalysed by aconitate hydratase A / 2-methylisocitrate dehydratase: leuC_2 (JCM16777_1234).
* cis-Aconitate => Citrate. Citrate <=> cis-Aconitate + H2O (R01325, EC 4.2.1.3). Catalysed by aconitate hydratase A / 2-methylisocitrate dehydratase: leuC_2.
* Formate + Tetrahydrofolate => 10-Formyltetrahydrofolate. Tetrahydrofolate + Formate + ATP <=> ADP + Orthophosphate + 10-Formyltetrahydrofolate (R00943, EC 6.3.4.3). Catalysed by formate--tetrahydrofolate ligase: fhs (JCM16777_1691).
* 10-Formyltetrahydrofolate => 5,10-Methenyltetrahydrofolate. 5,10-Methenyltetrahydrofolate + H2O <=> 10-Formyltetrahydrofolate + H+ (R01655, EC 3.5.4.9). Catalysed by methylenetetrahydrofolate dehydrogenase (NADP+) / methenyltetrahydrofolate cyclohydrolase: JCM16777_0204.
* 5,10-Methenyltetrahydrofolate => 5,10-Methylenetetrahydrofolate. 5,10-Methylenetetrahydrofolate + NADP+ <=> 5,10-Methenyltetrahydrofolate + NADPH (R01220, EC 1.5.1.5). Catalysed by methylenetetrahydrofolate dehydrogenase (NADP+) / methenyltetrahydrofolate cyclohydrolase: JCM16777_0204.
* 5,10-Methylenetetrahydrofolate => 5-Methyltetrahydrofolate. 5-Methyltetrahydrofolate + NAD+ <=> 5,10-Methylenetetrahydrofolate + NADH + H+ (R07168, EC 1.5.1.54). Catalysed by methylenetetrahydrofolate reductase (NADH): metF (JCM16777_1637).

[Modules complete in this genome]
* Phosphate acetyltransferase-acetate kinase pathway, acetyl-CoA => acetate (M00579)
